Pathway: Fructose and mannose metabolism - Thermococcus thioreducens
KEGG pathway ttd00051
Organism: Thermococcus thioreducens (Prokaryotes > Archaea > Methanobacteriota > Thermococcus)
The steps and any description are KEGG's general ones. This genome's genes are matched to them by orthology.
Only part of this genome's gene assignments is listed here.
Class: Metabolism > Carbohydrate metabolism

[GDP-Man biosynthesis, Fru-6P => GDP-Man (module M01000, complete in this genome)]
1. D-Fructose 6-phosphate <=> D-Mannose 6-phosphate. D-Mannose 6-phosphate <=> D-Fructose 6-phosphate (R00772, EC 5.3.1.8). Catalysed by mannose-1-phosphate guanylyltransferase / mannose-6-phosphate isomerase: cpsB (A3L14_03255).
2. D-Mannose 6-phosphate <=> D-Mannose 1-phosphate (R01818, EC 5.4.2.8). Catalysed by phosphomannomutase / phosphoglucomutase: A3L14_03265.
3. D-Mannose 1-phosphate => GDP-mannose. GTP + D-Mannose 1-phosphate <=> Diphosphate + GDP-mannose (R00885, EC 2.7.7.13). Catalysed by mannose-1-phosphate guanylyltransferase: A3L14_03545; mannose-1-phosphate guanylyltransferase / mannose-6-phosphate isomerase: cpsB.

[Further reactions]
- D-Fructose => D-Fructose 6-phosphate. ATP + D-Fructose <=> ADP + D-Fructose 6-phosphate (R00760, EC 2.7.1.4). Catalysed by fructokinase: A3L14_09120.
- D-Fructose 1,6-bisphosphate => D-Fructose 6-phosphate. D-Fructose 1,6-bisphosphate + H2O <=> D-Fructose 6-phosphate + Orthophosphate (R00762, EC 3.1.3.11). Catalysed by fructose 1,6-bisphosphate aldolase/phosphatase: A3L14_10700.
- D-Fructose 1,6-bisphosphate <=> D-Glyceraldehyde 3-phosphate. D-Fructose 1,6-bisphosphate <=> Glycerone phosphate + D-Glyceraldehyde 3-phosphate (R01068, EC 4.1.2.13). Catalysed by fructose 1,6-bisphosphate aldolase/phosphatase: A3L14_10700; fructose-bisphosphate aldolase, class I: A3L14_07505.
- D-Glyceraldehyde 3-phosphate <=> Glycerone phosphate (R01015, EC 5.3.1.1). Catalysed by triosephosphate isomerase (TIM): A3L14_00085.
- D-Fructose 1-phosphate <=> Glycerone phosphate + D-Glyceraldehyde (R02568, EC 4.1.2.13). Catalysed by fructose 1,6-bisphosphate aldolase/phosphatase: A3L14_10700; fructose-bisphosphate aldolase, class I: A3L14_07505.
- GDP-mannose => 2-(alpha-D-Mannosyl)-3-phosphoglycerate. GDP-mannose + 3-Phospho-D-glycerate <=> GDP + 2-(alpha-D-Mannosyl)-3-phosphoglycerate (R05768, EC 2.4.1.217). Catalysed by mannosyl-3-phosphoglycerate synthase: A3L14_03245.
- 2-(alpha-D-Mannosyl)-3-phosphoglycerate => 2-O-(alpha-D-Mannosyl)-D-glycerate. 2-(alpha-D-Mannosyl)-3-phosphoglycerate + H2O <=> 2-O-(alpha-D-Mannosyl)-D-glycerate + Orthophosphate (R05790, EC 3.1.3.70). Catalysed by mannosyl-3-phosphoglycerate phosphatase: A3L14_03250.
- L-Fuculose 1-phosphate => (S)-Lactaldehyde + Glycerone phosphate. L-Fuculose 1-phosphate <=> Glycerone phosphate + (S)-Lactaldehyde (R02262, EC 4.1.2.17). Catalysed by L-fuculose-phosphate aldolase: A3L14_11105.

[Modules complete in this genome]
- GDP-Man biosynthesis, Fru-6P => GDP-Man (M01000)
